Organism: Litoreibacter janthinus. Proteins placed by automatic annotation (unreviewed entries).

Sub-pathway: L-glutamate 5-semialdehyde from L-glutamate
Step 1 of 2: glutamate 5-kinase (EC 2.7.2.11). Genes: proB (SAMN04488002_2572, A0A1I6H5Y0)
  L-glutamate + ATP = L-glutamyl 5-phosphate + ADP [RHEA:14877]
Step 2 of 2: glutamate-5-semialdehyde dehydrogenase (EC 1.2.1.41). Genes: proA (SAMN04488002_2571, A0A1I6H5U9)
  L-glutamate 5-semialdehyde + phosphate + NADP(+) = L-glutamyl 5-phosphate + NADPH + H(+) [RHEA:19541]

Sub-pathway: L-proline from L-glutamate 5-semialdehyde
Step 1 of 1: pyrroline-5-carboxylate reductase (EC 1.5.1.2). Genes: proC (SAMN04488002_1427, A0A1I6GG45)
  L-proline + NAD(+) = (S)-1-pyrroline-5-carboxylate + NADH + 2 H(+) [RHEA:14105]
  L-proline + NADP(+) = (S)-1-pyrroline-5-carboxylate + NADPH + 2 H(+) [RHEA:14109]

Pathway: L-proline biosynthesis (amino-acid biosynthesis) in Litoreibacter janthinus.
